RNA processing > organelle machinery > post-transcriptional gene expression regulation > mitochondrial transcript stability factor (MTSF1)
Lonicera japonica, MapMan bin assignment (PLAZA 5.0)

Identifier: 16.11.5.7
Parent bin: RNA processing > organelle machinery > post-transcriptional gene expression regulation

Genes assigned to this bin (2):
- Lj6C61T6
- Lj6C70T2
